# POLR1B
Organism: Homo sapiens
Evidence: text mining, prediction, high-throughput screens or automatic expansion of pathway diagrams; not curated as such by hand
Identifier: Q9H9Y6
Protein name: DNA-directed RNA polymerase I subunit RPA2

Text-mined or predicted regulation:
- Transcription factors without a cited paper, each regulates transcription of POLR1B: CEBPA, ETS1, HNF4A, MITF, TFAP2C [PAZAR, DoRothEA confidence D]; GLYR1, SIX5, STAT2, ZBTB11 [ReMap, DoRothEA confidence D]